1,6-anhydro-N-acetylmuramate degradation in Seongchinamella unica

Class: Amino-sugar metabolism. Proteins placed by automatic annotation (unreviewed entries).

Member: anhydro-N-acetylmuramic acid kinase (EC 2.7.1.170). Genes: anmK (E2F43_17745, A0A4R5LMZ8)
  1,6-anhydro-N-acetyl-beta-muramate + ATP + H2O = N-acetyl-D-muramate 6-phosphate + ADP + H(+) [RHEA:24952]
